Exchange and demand reactions in Lactobacillus apinorum Fhon13
Subsystem of EMBL GEMs Lactobacillus apinorum Fhon13, a genome-scale metabolic model of Lactobacillus apinorum Fhon13. It holds 127 reactions.

Boundary reactions, extracellular space, both ways: (S)-Propane-1,2-diol; H2O; 2',3'-Cyclic AMP; 2',3'-Cyclic CMP; 2',3'-Cyclic GMP; 2',3'-Cyclic UMP; Meso-2,6-Diaminoheptanedioate; H+; L-Leucine; 3'-AMP; 3-Oxoadipate; L-alanine-D-glutamate-meso-2,6-diaminoheptanedioate; 3-Phospho-D-glycerate; L-Alanine; Chloride; L-alanine-D-glutamate-meso-2,6-diaminoheptanedioate-D-alanine; 6-Phospho-D-gluconate; L-Arabinose; L Arabinitol; Acetaldehyde; Choline; Phosphate; Riboflavin; Ammonium; L-Malate; D-Alanyl-D-alanine; D-Alanine; L-Glutamine; Glycine; L-Serine; L-Threonine; L-Arginine; Cys-Gly; N-Acetyl-D-glucosamine(anhydrous)N-Acetylmuramic acid; D Arabinose; Fe3+; L-Lysine; Ornithine; L-Aspartate; L-Phenylalanine; Potassium; Beta-Alanine; Butyrate (n-C4:0); Benzoate; Calcium; Chorismate; Magnesium; Mn2+; Co2+; Zinc; Succinate; CO2; Coenzyme A; Cu2+; O2; L-Glutamate; Cytidine; Diacetyl; D-Serine; Ethanolamine; D-Fructose 6-phosphate; Fe2+; Folate; D-Glucose 1-phosphate; Sn-Glycero-3-phosphoethanolamine; Reduced glutathione; D-Gluconate; D Gluconate; D-Glucuronate; D-Glyceraldehyde; Glycine betaine; Glycerol; GMP; Oxidized glutathione; Hydrogen peroxide; Guanine; L-Histidine; Hypoxanthine; Indole 3 acetaldehyde; L-Isoleucine; L-Lactate; Two linked disacharide pentapeptide murein units (uncrosslinked, middle of chain); Two disacharide linked murein units, pentapeptide crosslinked tetrapeptide (A2pm->D-ala) (middle of chain); Two disacharide linked murein units, pentapeptide corsslinked tripeptide (A2pm->A2pm) (middle of chain); Three linked disacharide pentapeptide murein units (uncrosslinked, middle of chain); Three disacharide linked murein units (pentapeptide crosslinked tetrapeptide (A2pm->D-ala) tetrapeptide corsslinked tetrapeptide (A2pm->D-ala)) (middle of chain); Two disacharide linked murein units, tetrapeptide corsslinked tetrapeptide (A2pm->D-ala) (middle of chain); Three disacharide linked murein units (tetrapeptide crosslinked tetrapeptide (A2pm->D-ala) & tetrapeptide corsslinked tetrapeptide (A2pm->D-ala)) (middle of chain); Two linked disacharide pentapeptide and tetrapeptide murein units (uncrosslinked, middle of chain); Two linked disacharide tetrapeptide murein units (uncrosslinked, middle of chain); Two linked disacharide tetrapeptide and tripeptide murein units (uncrosslinked, middle of chain); Two linked disacharide pentapeptide and tripeptide murein units (uncrosslinked, middle of chain); Melibiose; L-Methionine; L Methionine S oxide; L methionine R oxide; S-Methyl-L-methionine; Undecaprenyl-diphospho-N-acetylmuramoyl-(N-acetylglucosamine)-L-ala-D-glu-meso-2,6-diaminopimeloyl-D-ala-D-ala; Undecaprenyl diphosphate; Nicotinate; Nicotinamide; N Ribosylnicotinamide C11H15N2O5; Uridine; Undecaprenyl diphosphate galactose-rhamnose-mannose-abequose-acetyl; Phosphoenolpyruvate; (R)-Pantothenate; Putrescine; Pyridoxine; Sulfate; Urate; L-Tyrosine; L-Valine; Raffinose; Ribitol; Spermidine; Urea; D-Ribose; D-Sorbitol; Sulfur; Sucrose; Thiamin; Thymidine; Thymine; Uracil; Xanthine.
Boundary reactions, cytosol, leaves the system: 5'-deoxyribose; (2R,4S)-2-methyl-2,3,3,4-tetrahydroxytetrahydrofuran.